Biotin metabolism - Faecalitalea cylindroides
KEGG pathway euc00780
Organism: Faecalitalea cylindroides (Prokaryotes > Bacteria > other Bacillota > Faecalitalea)
Projected from a reference pathway through KEGG orthologs, so not all of it need apply to this organism.
Class: Metabolism > Metabolism of cofactors and vitamins

[Pimeloyl-ACP biosynthesis, BioC-BioH pathway, malonyl-ACP => pimeloyl-ACP (module M00572, partly present)]
1) Malonyl-[acyl-carrier protein] => Malonyl-[acp] methyl ester. Reaction R09543. No gene is listed for this step.
2) Malonyl-[acp] methyl ester => 3-Ketoglutaryl-[acp] methyl ester. Malonyl-[acp] methyl ester + Malonyl-[acyl-carrier protein] <=> 3-Ketoglutaryl-[acp] methyl ester + CO2 + Acyl-carrier protein (R10115, EC 2.3.1.179). Catalysed by 3-oxoacyl-[acyl-carrier-protein] synthase II: EC1_01260.
3) 3-Ketoglutaryl-[acp] methyl ester => 3-Hydroxyglutaryl-[acp] methyl ester. 3-Ketoglutaryl-[acp] methyl ester + NADPH + H+ <=> 3-Hydroxyglutaryl-[acp] methyl ester + NADP+ (R10116, EC 1.1.1.100). Catalysed by 3-oxoacyl-[acyl-carrier protein] reductase: EC1_01270, EC1_01390.
4) 3-Hydroxyglutaryl-[acp] methyl ester => Enoylglutaryl-[acp] methyl ester. 3-Hydroxyglutaryl-[acp] methyl ester <=> Enoylglutaryl-[acp] methyl ester + H2O (R10117, EC 4.2.1.59). Catalysed by 3-hydroxyacyl-[acyl-carrier-protein] dehydratase: EC1_01250.
5) Enoylglutaryl-[acp] methyl ester => Glutaryl-[acp] methyl ester. Reaction R10118. No gene is listed for this step.
6) Glutaryl-[acp] methyl ester => 3-Ketopimeloyl-[acp] methyl ester. Glutaryl-[acp] methyl ester + Malonyl-[acyl-carrier protein] <=> 3-Ketopimeloyl-[acp] methyl ester + CO2 + Acyl-carrier protein (R10119, EC 2.3.1.179). Catalysed by 3-oxoacyl-[acyl-carrier-protein] synthase II: EC1_01260.
7) 3-Ketopimeloyl-[acp] methyl ester => 3-Hydroxypimeloyl-[acp] methyl ester. 3-Ketopimeloyl-[acp] methyl ester + NADPH + H+ <=> 3-Hydroxypimeloyl-[acp] methyl ester + NADP+ (R10120, EC 1.1.1.100). Catalysed by 3-oxoacyl-[acyl-carrier protein] reductase: EC1_01270, EC1_01390.
8) 3-Hydroxypimeloyl-[acp] methyl ester => Enoylpimeloyl-[acp] methyl ester. 3-Hydroxypimeloyl-[acp] methyl ester <=> Enoylpimeloyl-[acp] methyl ester + H2O (R10121, EC 4.2.1.59). Catalysed by 3-hydroxyacyl-[acyl-carrier-protein] dehydratase: EC1_01250.
9) Enoylpimeloyl-[acp] methyl ester => Pimeloyl-[acyl-carrier protein] methyl ester. Reaction R10122. No gene is listed for this step.
10) Pimeloyl-[acyl-carrier protein] methyl ester => Pimeloyl-[acyl-carrier protein]. Reaction R09725. No gene is listed for this step.

[Further reactions]
Biotin => Biotinyl-5'-AMP. ATP + Biotin <=> Diphosphate + Biotinyl-5'-AMP (R01074, EC 6.3.4.15). Catalysed by BirA family transcriptional regulator, biotin operon repressor / biotin---[acetyl-CoA-carboxylase] ligase: EC1_01210.
Biotinyl-5'-AMP => Holo-[carboxylase]. Biotinyl-5'-AMP + Apo-[carboxylase] <=> AMP + Holo-[carboxylase] (R05145, EC 6.3.4.15). Catalysed by BirA family transcriptional regulator, biotin operon repressor / biotin---[acetyl-CoA-carboxylase] ligase: EC1_01210.
